# Fatty acid biosynthesis - Mannheimia succiniciproducens
KEGG pathway msu00061
Organism: Mannheimia succiniciproducens (Prokaryotes > Bacteria > other Gammaproteobacteria > Basfia)
Projected from a reference pathway through KEGG orthologs, so not all of it need apply to this organism.
Class: Metabolism > Lipid metabolism

Fatty acid biosynthesis, elongation (module M00083, complete in this genome):
Step 1: Acetyl-[acyl-carrier protein] + Malonyl-[acyl-carrier protein] => Acetoacetyl-[acp]. Acetyl-[acyl-carrier protein] + Malonyl-[acyl-carrier protein] <=> Acetoacetyl-[acp] + CO2 + Acyl-carrier protein (R04355, EC 2.3.1.41). Catalysed by 3-oxoacyl-[acyl-carrier-protein] synthase I: fabB (MS1591).
Step 2: Acetoacetyl-[acp] <=> (3R)-3-Hydroxybutanoyl-[acyl-carrier protein]. (3R)-3-Hydroxybutanoyl-[acyl-carrier protein] + NADP+ <=> Acetoacetyl-[acp] + NADPH + H+ (R04533, EC 1.1.1.100). Catalysed by 3-oxoacyl-[acyl-carrier protein] reductase: fabG (MS1874).
Step 3: (3R)-3-Hydroxybutanoyl-[acyl-carrier protein] <=> But-2-enoyl-[acyl-carrier protein]. (3R)-3-Hydroxybutanoyl-[acyl-carrier protein] <=> But-2-enoyl-[acyl-carrier protein] + H2O (R04428, EC 4.2.1.59). Catalysed by 3-hydroxyacyl-[acyl-carrier protein] dehydratase / trans-2-decenoyl-[acyl-carrier protein] isomerase: fabA (MS1194); 3-hydroxyacyl-[acyl-carrier-protein] dehydratase: fabA (MS0460).
Step 4: But-2-enoyl-[acyl-carrier protein] <=> Butyryl-[acp]. Butyryl-[acp] + NAD+ <=> But-2-enoyl-[acyl-carrier protein] + NADH + H+ (R04429, EC 1.3.1.9). Catalysed by enoyl-[acyl-carrier protein] reductase I: fabI (MS1467). Alternatively: Butyryl-[acp] + NADP+ <=> But-2-enoyl-[acyl-carrier protein] + NADPH + H+ (R04430, EC 1.3.1.10). Catalysed by enoyl-[acyl-carrier protein] reductase I: fabI.
Step 5: Butyryl-[acp] + Malonyl-[acyl-carrier protein] => 3-Oxohexanoyl-[acp]. Butyryl-[acp] + Malonyl-[acyl-carrier protein] <=> 3-Oxohexanoyl-[acp] + CO2 + Acyl-carrier protein (R04952, EC 2.3.1.41). Catalysed by 3-oxoacyl-[acyl-carrier-protein] synthase I: fabB.
Step 6: 3-Oxohexanoyl-[acp] <=> (3R)-3-Hydroxyhexanoyl-[acyl-carrier protein]. (3R)-3-Hydroxyhexanoyl-[acyl-carrier protein] + NADP+ <=> 3-Oxohexanoyl-[acp] + NADPH + H+ (R04953, EC 1.1.1.100). Catalysed by 3-oxoacyl-[acyl-carrier protein] reductase: fabG.
Step 7: (3R)-3-Hydroxyhexanoyl-[acyl-carrier protein] <=> trans-Hex-2-enoyl-[acp]. (3R)-3-Hydroxyhexanoyl-[acyl-carrier protein] <=> trans-Hex-2-enoyl-[acp] + H2O (R04954, EC 4.2.1.59). Catalysed by 3-hydroxyacyl-[acyl-carrier protein] dehydratase / trans-2-decenoyl-[acyl-carrier protein] isomerase: fabA; 3-hydroxyacyl-[acyl-carrier-protein] dehydratase: fabA.
Step 8: trans-Hex-2-enoyl-[acp] <=> Hexanoyl-[acp]. Hexanoyl-[acp] + NAD+ <=> trans-Hex-2-enoyl-[acp] + NADH + H+ (R04955, EC 1.3.1.9). Catalysed by enoyl-[acyl-carrier protein] reductase I: fabI. Alternatively: Hexanoyl-[acp] + NADP+ <=> trans-Hex-2-enoyl-[acp] + NADPH + H+ (R04956, EC 1.3.1.10). Catalysed by enoyl-[acyl-carrier protein] reductase I: fabI.
Step 9: Hexanoyl-[acp] + Malonyl-[acyl-carrier protein] => 3-Oxooctanoyl-[acp]. Hexanoyl-[acp] + Malonyl-[acyl-carrier protein] <=> 3-Oxooctanoyl-[acp] + CO2 + Acyl-carrier protein (R04957, EC 2.3.1.41). Catalysed by 3-oxoacyl-[acyl-carrier-protein] synthase I: fabB.
Step 10: 3-Oxooctanoyl-[acp] <=> (3R)-3-Hydroxyoctanoyl-[acyl-carrier protein]. (3R)-3-Hydroxyoctanoyl-[acyl-carrier protein] + NADP+ <=> 3-Oxooctanoyl-[acp] + NADPH + H+ (R04536, EC 1.1.1.100). Catalysed by 3-oxoacyl-[acyl-carrier protein] reductase: fabG.
Step 11: (3R)-3-Hydroxyoctanoyl-[acyl-carrier protein] <=> trans-Oct-2-enoyl-[acp]. (3R)-3-Hydroxyoctanoyl-[acyl-carrier protein] <=> trans-Oct-2-enoyl-[acp] + H2O (R04537, EC 4.2.1.59). Catalysed by 3-hydroxyacyl-[acyl-carrier protein] dehydratase / trans-2-decenoyl-[acyl-carrier protein] isomerase: fabA; 3-hydroxyacyl-[acyl-carrier-protein] dehydratase: fabA.
Step 12: trans-Oct-2-enoyl-[acp] <=> Octanoyl-[acp]. Octanoyl-[acp] + NAD+ <=> trans-Oct-2-enoyl-[acp] + NADH + H+ (R04958, EC 1.3.1.9). Catalysed by enoyl-[acyl-carrier protein] reductase I: fabI. Alternatively: Octanoyl-[acp] + NADP+ <=> trans-Oct-2-enoyl-[acp] + NADPH + H+ (R04959, EC 1.3.1.10). Catalysed by enoyl-[acyl-carrier protein] reductase I: fabI.
Step 13: Octanoyl-[acp] + Malonyl-[acyl-carrier protein] => 3-Oxodecanoyl-[acp]. Octanoyl-[acp] + Malonyl-[acyl-carrier protein] <=> 3-Oxodecanoyl-[acp] + CO2 + Acyl-carrier protein (R04960, EC 2.3.1.41). Catalysed by 3-oxoacyl-[acyl-carrier-protein] synthase I: fabB.
Step 14: 3-Oxodecanoyl-[acp] <=> (3R)-3-Hydroxydecanoyl-[acyl-carrier protein]. (3R)-3-Hydroxydecanoyl-[acyl-carrier protein] + NADP+ <=> 3-Oxodecanoyl-[acp] + NADPH (R04534, EC 1.1.1.100). Catalysed by 3-oxoacyl-[acyl-carrier protein] reductase: fabG.
Step 15: (3R)-3-Hydroxydecanoyl-[acyl-carrier protein] <=> trans-Dec-2-enoyl-[acp]. (3R)-3-Hydroxydecanoyl-[acyl-carrier protein] <=> trans-Dec-2-enoyl-[acp] + H2O (R04535, EC 4.2.1.59). Catalysed by 3-hydroxyacyl-[acyl-carrier protein] dehydratase / trans-2-decenoyl-[acyl-carrier protein] isomerase: fabA; 3-hydroxyacyl-[acyl-carrier-protein] dehydratase: fabA.
Step 16: trans-Dec-2-enoyl-[acp] <=> Decanoyl-[acp]. Decanoyl-[acp] + NAD+ <=> trans-Dec-2-enoyl-[acp] + NADH + H+ (R04961, EC 1.3.1.9). Catalysed by enoyl-[acyl-carrier protein] reductase I: fabI. Alternatively: Decanoyl-[acp] + NADP+ <=> trans-Dec-2-enoyl-[acp] + NADPH + H+ (R04962, EC 1.3.1.10). Catalysed by enoyl-[acyl-carrier protein] reductase I: fabI.
Step 17: Decanoyl-[acp] + Malonyl-[acyl-carrier protein] => 3-Oxododecanoyl-[acp]. Decanoyl-[acp] + Malonyl-[acyl-carrier protein] <=> 3-Oxododecanoyl-[acp] + CO2 + Acyl-carrier protein (R04963, EC 2.3.1.41). Catalysed by 3-oxoacyl-[acyl-carrier-protein] synthase I: fabB.
Step 18: 3-Oxododecanoyl-[acp] <=> (3R)-3-Hydroxydodecanoyl-[acyl-carrier protein]. (3R)-3-Hydroxydodecanoyl-[acyl-carrier protein] + NADP+ <=> 3-Oxododecanoyl-[acp] + NADPH + H+ (R04964, EC 1.1.1.100). Catalysed by 3-oxoacyl-[acyl-carrier protein] reductase: fabG.
Step 19: (3R)-3-Hydroxydodecanoyl-[acyl-carrier protein] <=> trans-Dodec-2-enoyl-[acp]. (3R)-3-Hydroxydodecanoyl-[acyl-carrier protein] <=> trans-Dodec-2-enoyl-[acp] + H2O (R04965, EC 4.2.1.59). Catalysed by 3-hydroxyacyl-[acyl-carrier protein] dehydratase / trans-2-decenoyl-[acyl-carrier protein] isomerase: fabA; 3-hydroxyacyl-[acyl-carrier-protein] dehydratase: fabA.
Step 20: trans-Dodec-2-enoyl-[acp] <=> Dodecanoyl-[acyl-carrier protein]. Dodecanoyl-[acyl-carrier protein] + NAD+ <=> trans-Dodec-2-enoyl-[acp] + NADH + H+ (R04724, EC 1.3.1.9). Catalysed by enoyl-[acyl-carrier protein] reductase I: fabI. Alternatively: Dodecanoyl-[acyl-carrier protein] + NADP+ <=> trans-Dodec-2-enoyl-[acp] + NADPH + H+ (R04725, EC 1.3.1.10). Catalysed by enoyl-[acyl-carrier protein] reductase I: fabI.
Step 21: Dodecanoyl-[acyl-carrier protein] + Malonyl-[acyl-carrier protein] => 3-Oxotetradecanoyl-[acp]. Dodecanoyl-[acyl-carrier protein] + Malonyl-[acyl-carrier protein] <=> 3-Oxotetradecanoyl-[acp] + CO2 + Acyl-carrier protein (R04726, EC 2.3.1.41). Catalysed by 3-oxoacyl-[acyl-carrier-protein] synthase I: fabB.
Step 22: 3-Oxotetradecanoyl-[acp] <=> (3R)-3-Hydroxytetradecanoyl-[acyl-carrier protein]. (3R)-3-Hydroxytetradecanoyl-[acyl-carrier protein] + NADP+ <=> 3-Oxotetradecanoyl-[acp] + NADPH + H+ (R04566, EC 1.1.1.100). Catalysed by 3-oxoacyl-[acyl-carrier protein] reductase: fabG.
Step 23: (3R)-3-Hydroxytetradecanoyl-[acyl-carrier protein] <=> trans-Tetradec-2-enoyl-[acp]. (3R)-3-Hydroxytetradecanoyl-[acyl-carrier protein] <=> trans-Tetradec-2-enoyl-[acp] + H2O (R04568, EC 4.2.1.59). Catalysed by 3-hydroxyacyl-[acyl-carrier protein] dehydratase / trans-2-decenoyl-[acyl-carrier protein] isomerase: fabA; 3-hydroxyacyl-[acyl-carrier-protein] dehydratase: fabA.
Step 24: trans-Tetradec-2-enoyl-[acp] <=> Tetradecanoyl-[acp]. Tetradecanoyl-[acp] + NAD+ <=> trans-Tetradec-2-enoyl-[acp] + NADH + H+ (R04966, EC 1.3.1.9). Catalysed by enoyl-[acyl-carrier protein] reductase I: fabI. Alternatively: Tetradecanoyl-[acp] + NADP+ <=> trans-Tetradec-2-enoyl-[acp] + NADPH + H+ (R04967, EC 1.3.1.10). Catalysed by enoyl-[acyl-carrier protein] reductase I: fabI.
Step 25: Tetradecanoyl-[acp] + Malonyl-[acyl-carrier protein] => 3-Oxohexadecanoyl-[acp]. Tetradecanoyl-[acp] + Malonyl-[acyl-carrier protein] <=> 3-Oxohexadecanoyl-[acp] + CO2 + Acyl-carrier protein (R04968, EC 2.3.1.41). Catalysed by 3-oxoacyl-[acyl-carrier-protein] synthase I: fabB.
Step 26: 3-Oxohexadecanoyl-[acp] <=> (3R)-3-Hydroxypalmitoyl-[acyl-carrier protein]. (3R)-3-Hydroxypalmitoyl-[acyl-carrier protein] + NADP+ <=> 3-Oxohexadecanoyl-[acp] + NADPH + H+ (R04543, EC 1.1.1.100). Catalysed by 3-oxoacyl-[acyl-carrier protein] reductase: fabG.
Step 27: (3R)-3-Hydroxypalmitoyl-[acyl-carrier protein] <=> trans-Hexadec-2-enoyl-[acp]. (3R)-3-Hydroxypalmitoyl-[acyl-carrier protein] <=> trans-Hexadec-2-enoyl-[acp] + H2O (R04544, EC 4.2.1.59). Catalysed by 3-hydroxyacyl-[acyl-carrier protein] dehydratase / trans-2-decenoyl-[acyl-carrier protein] isomerase: fabA; 3-hydroxyacyl-[acyl-carrier-protein] dehydratase: fabA.
Step 28: trans-Hexadec-2-enoyl-[acp] <=> Hexadecanoyl-[acp]. Hexadecanoyl-[acp] + NAD+ <=> trans-Hexadec-2-enoyl-[acp] + NADH + H+ (R04969, EC 1.3.1.9). Catalysed by enoyl-[acyl-carrier protein] reductase I: fabI. Alternatively: Hexadecanoyl-[acp] + NADP+ <=> trans-Hexadec-2-enoyl-[acp] + NADPH + H+ (R04970, EC 1.3.1.10). Catalysed by enoyl-[acyl-carrier protein] reductase I: fabI.

Fatty acid biosynthesis, initiation (module M00082, complete in this genome):
Step 1: Acetyl-CoA <=> Malonyl-CoA. ATP + Acetyl-CoA + HCO3- <=> ADP + Orthophosphate + Malonyl-CoA (R00742, EC 6.4.1.2). Catalysed by acetyl-CoA carboxylase, biotin carboxylase subunit: accC (MS1788); acetyl-CoA carboxylase carboxyl transferase subunit alpha: accA (MS0768); acetyl-CoA carboxylase carboxyl transferase subunit beta: accD (MS1174); acetyl-CoA carboxylase biotin carboxyl carrier protein: accB (MS1789).
Step 2: Malonyl-CoA => Malonyl-[acyl-carrier protein]. Malonyl-CoA + Acyl-carrier protein <=> CoA + Malonyl-[acyl-carrier protein] (R01626, EC 2.3.1.39). Catalysed by [acyl-carrier-protein] S-malonyltransferase: fabD (MS1873).
Step 3: From the substrate of step 1: Acetyl-CoA => Acetyl-[acyl-carrier protein]. Reaction R01624. No gene is listed for this step.
Step 4: Acetyl-[acyl-carrier protein] + Malonyl-[acyl-carrier protein] => Acetoacetyl-[acp]. Reaction R04355 (fabB), as in step 1 of module M00083.
  Alternative to steps 3-4: Acetyl-CoA + Malonyl-[acyl-carrier protein] => Acetoacetyl-[acp]. Acetyl-CoA + Malonyl-[acyl-carrier protein] <=> Acetoacetyl-[acp] + CoA + CO2 (R10707, EC 2.3.1.180). Catalysed by 3-oxoacyl-[acyl-carrier-protein] synthase III: fabH (MS1871).

Further reactions:
  Hexadecanoic acid => Palmitoyl-CoA. ATP + Hexadecanoic acid + CoA <=> AMP + Palmitoyl-CoA + Diphosphate (R01280, EC 6.2.1.3). Catalysed by long-chain-fatty-acid---CoA ligase: caiC (MS1358), fAA1 (MS2265).
  Acyl-[acyl-carrier protein] + Malonyl-[acyl-carrier protein] => 3-Oxoacyl-[acyl-carrier protein]. Acyl-[acyl-carrier protein] + Malonyl-[acyl-carrier protein] <=> 3-Oxoacyl-[acyl-carrier protein] + CO2 + Acyl-carrier protein (R02768, EC 2.3.1.41). Catalysed by 3-oxoacyl-[acyl-carrier-protein] synthase I: fabB.
  3-Oxoacyl-[acyl-carrier protein] <=> (3R)-3-Hydroxyacyl-[acyl-carrier protein]. (3R)-3-Hydroxyacyl-[acyl-carrier protein] + NADP+ <=> 3-Oxoacyl-[acyl-carrier protein] + NADPH + H+ (R02767, EC 1.1.1.100). Catalysed by 3-oxoacyl-[acyl-carrier protein] reductase: fabG.
  (3R)-3-Hydroxyacyl-[acyl-carrier protein] <=> trans-2,3-Dehydroacyl-[acyl-carrier protein]. (3R)-3-Hydroxyacyl-[acyl-carrier protein] <=> trans-2,3-Dehydroacyl-[acyl-carrier protein] + H2O (R10208, EC 4.2.1.59). Catalysed by 3-hydroxyacyl-[acyl-carrier protein] dehydratase / trans-2-decenoyl-[acyl-carrier protein] isomerase: fabA; 3-hydroxyacyl-[acyl-carrier-protein] dehydratase: fabA.
  trans-2,3-Dehydroacyl-[acyl-carrier protein] <=> Acyl-[acyl-carrier protein]. Acyl-[acyl-carrier protein] + NAD+ <=> trans-2,3-Dehydroacyl-[acyl-carrier protein] + NADH + H+ (R01403, EC 1.3.1.9). Catalysed by enoyl-[acyl-carrier protein] reductase I: fabI.
  trans-2,3-Dehydroacyl-[acyl-carrier protein] <=> Acyl-[acyl-carrier protein]. Acyl-[acyl-carrier protein] + NADP+ <=> trans-2,3-Dehydroacyl-[acyl-carrier protein] + NADPH + H+ (R01404, EC 1.3.1.10). Catalysed by enoyl-[acyl-carrier protein] reductase I: fabI.
  Hexadecanoyl-[acp] + Malonyl-[acyl-carrier protein] => 3-Oxostearoyl-[acp]. Hexadecanoyl-[acp] + Malonyl-[acyl-carrier protein] <=> 3-Oxostearoyl-[acp] + Acyl-carrier protein + CO2 (R07762, EC 2.3.1.41). Catalysed by 3-oxoacyl-[acyl-carrier-protein] synthase I: fabB.
  3-Oxostearoyl-[acp] <=> (3R)-3-Hydroxyoctadecanoyl-[acyl-carrier protein]. 3-Oxostearoyl-[acp] + NADPH + H+ <=> (3R)-3-Hydroxyoctadecanoyl-[acyl-carrier protein] + NADP+ (R07763, EC 1.1.1.100). Catalysed by 3-oxoacyl-[acyl-carrier protein] reductase: fabG.
  (3R)-3-Hydroxyoctadecanoyl-[acyl-carrier protein] <=> (2E)-Octadecenoyl-[acp]. (3R)-3-Hydroxyoctadecanoyl-[acyl-carrier protein] <=> (2E)-Octadecenoyl-[acp] + H2O (R07764, EC 2.3.1.-, 4.2.1.-). Catalysed by 3-hydroxyacyl-[acyl-carrier-protein] dehydratase: fabA.
  (2E)-Octadecenoyl-[acp] <=> Octadecanoyl-[acyl-carrier protein]. (2E)-Octadecenoyl-[acp] + NADH + H+ <=> Octadecanoyl-[acyl-carrier protein] + NAD+ (R07765, EC 1.3.1.9). Catalysed by enoyl-[acyl-carrier protein] reductase I: fabI.
  trans-Dec-2-enoyl-[acp] <=> cis-Dec-3-enoyl-[acp] (R07639, EC 5.3.3.14). Catalysed by 3-hydroxyacyl-[acyl-carrier protein] dehydratase / trans-2-decenoyl-[acyl-carrier protein] isomerase: fabA.
  Long-chain fatty acid => Long-chain acyl-CoA. ATP + Long-chain fatty acid + CoA <=> AMP + Diphosphate + Long-chain acyl-CoA (R00390, EC 6.2.1.3). Catalysed by long-chain-fatty-acid---CoA ligase: caiC, fAA1.

Other genes on the map:
  acpP (MS1875): AcpP protein [K02078]

Compounds on the reference map, across all species:
Acetyl-CoA; Malonyl-CoA; Palmitoyl-CoA; Acyl-[acyl-carrier protein]; Acyl-carrier protein; Hexadecanoic acid; Malonate; Long-chain fatty acid; 3-Oxoacyl-[acyl-carrier protein]; trans-2,3-Dehydroacyl-[acyl-carrier protein]; (9Z)-Octadecenoic acid; Oleoyl-[acyl-carrier protein]; Malonyl-[acyl-carrier protein]; (3R)-3-Hydroxyacyl-[acyl-carrier protein]; Octadecanoic acid; Decanoic acid; Dodecanoic acid; Long-chain acyl-CoA; Acetyl-[acyl-carrier protein]; Octadecanoyl-[acyl-carrier protein]; cis-Dec-3-enoyl-[acp]; But-2-enoyl-[acyl-carrier protein]; (3R)-3-Hydroxybutanoyl-[acyl-carrier protein]; (3R)-3-Hydroxydecanoyl-[acyl-carrier protein]; (3R)-3-Hydroxyoctanoyl-[acyl-carrier protein]; (3R)-3-Hydroxypalmitoyl-[acyl-carrier protein]; (3R)-3-Hydroxytetradecanoyl-[acyl-carrier protein]; Dodecanoyl-[acyl-carrier protein]; Acetoacetyl-[acp]; Butyryl-[acp]; 3-Oxohexanoyl-[acp]; (3R)-3-Hydroxyhexanoyl-[acyl-carrier protein]; trans-Hex-2-enoyl-[acp]; Hexanoyl-[acp]; 3-Oxooctanoyl-[acp]; trans-Oct-2-enoyl-[acp]; Octanoyl-[acp]; 3-Oxodecanoyl-[acp]; trans-Dec-2-enoyl-[acp]; Decanoyl-[acp]; 3-Oxododecanoyl-[acp]; (3R)-3-Hydroxydodecanoyl-[acyl-carrier protein]; trans-Dodec-2-enoyl-[acp]; 3-Oxotetradecanoyl-[acp]; trans-Tetradec-2-enoyl-[acp]; Tetradecanoyl-[acp]; 3-Oxohexadecanoyl-[acp]; trans-Hexadec-2-enoyl-[acp]; Hexadecanoyl-[acp]; Octanoic acid; Tetradecanoic acid; (9Z)-Hexadecenoic acid; 3-Oxostearoyl-[acp]; (3R)-3-Hydroxyoctadecanoyl-[acyl-carrier protein]; (2E)-Octadecenoyl-[acp]; Hexadecenoyl-[acyl-carrier protein]; Long-chain acyl-[acyl-carrier protein]; n-7 Unsaturated acyl-[acyl-carrier protein]

Modules complete in this genome:
  beta-Oxidation, acyl-CoA synthesis (M00086)
  Fatty acid biosynthesis, initiation (M00082)
  Fatty acid biosynthesis, elongation (M00083)

Related pathways:
  Citrate cycle (TCA cycle); Fatty acid degradation; beta-Alanine metabolism; Glycerolipid metabolism; Glycerophospholipid metabolism; Pyruvate metabolism; Lipoic acid metabolism
